N(7)-methylguanine-tRNA biosynthesis in Halobacillus mangrovi

Class: tRNA modification. Proteins placed by automatic annotation (unreviewed entries).

Member: tRNA (guanine(46)-N(7))-methyltransferase (EC 2.1.1.33). Genes: trmB (HM131_07855, A0A1W5ZU20)
  guanosine(46) in tRNA + S-adenosyl-L-methionine = N(7)-methylguanosine(46) in tRNA + S-adenosyl-L-homocysteine [RHEA:42708]
